Organism: Roseovarius azorensis. Proteins placed by automatic annotation (unreviewed entries).

Sub-pathway: pyridoxine 5'-phosphate from D-erythrose 4-phosphate
Step 4 of 5: 4-hydroxythreonine-4-phosphate dehydrogenase (EC 1.1.1.262). Genes: pdxA (SAMN05443999_101386, A0A1H7GVU4)
  4-(phosphooxy)-L-threonine + NAD(+) = 3-amino-2-oxopropyl phosphate + CO2 + NADH [RHEA:32275]
Step 5 of 5: pyridoxine 5'-phosphate synthase (EC 2.6.99.2). Genes: pdxJ (SAMN05443999_11056, A0A1H7UEA0)
  3-amino-2-oxopropyl phosphate + 1-deoxy-D-xylulose 5-phosphate = pyridoxine 5'-phosphate + phosphate + 2 H2O + H(+) [RHEA:15265]

Pathway: pyridoxine 5'-phosphate biosynthesis (cofactor biosynthesis) in Roseovarius azorensis.
